MapMan bin: amino acid metabolism > degradation > serine-glycine-cysteine group > glycine > threonine aldolase;amino acid metabolism > degradation > serine-glycine-cysteine group
Species: Chlamydomonas reinhardtii
Database: MapMan bin assignment (MapMan 3, JGI v5.5)
Parent bin: amino acid metabolism > degradation > serine-glycine-cysteine group > glycine > threonine aldolase;amino acid metabolism > degradation
Child terms with annotated genes: amino acid metabolism > degradation > serine-glycine-cysteine group > glycine > threonine aldolase;amino acid metabolism > degradation > serine-glycine-cysteine group > glycine;amino acid metabolism (1)

amino acid metabolism > degradation > serine-glycine-cysteine group > glycine > threonine aldolase;amino acid metabolism > degradation > serine-glycine-cysteine group > glycine;amino acid metabolism (1):
CHLRE_10g423550v5
